Pathway: RNA polymerase - Woeseia oceani
KEGG pathway woc03020
Organism: Woeseia oceani (Prokaryotes > Bacteria > other Gammaproteobacteria > Woeseia)
The steps and any description are KEGG's general ones. This genome's genes are matched to them by orthology.
Class: Genetic Information Processing > Transcription

## Genes
  BA177_04865: DNA-directed RNA polymerase subunit beta [K03043; EC 2.7.7.6]
  BA177_04870: DNA-directed RNA polymerase subunit beta' [K03046; EC 2.7.7.6]
  BA177_05020: DNA-directed RNA polymerase subunit alpha [K03040; EC 2.7.7.6]
  BA177_17965: DNA-directed RNA polymerase subunit omega [K03060; EC 2.7.7.6]
